DUMP biosynthesis in Xenorhabdus poinarii G6

Class: Pyrimidine metabolism. Proteins placed by automatic annotation (unreviewed entries).

Sub-pathway: dUMP from dCTP (dUTP route)
Step 1 of 2: dCTP deaminase (EC 3.5.4.13). Genes: dcd (XPG1_2262, A0A068R3R3)
  dCTP + H2O + H(+) = dUTP + NH4(+) [RHEA:22680]
Step 2 of 2: dUTP diphosphatase (EC 3.6.1.23). Genes: dut (XPG1_3651, A0A068R7W1)
  dUTP + H2O = dUMP + diphosphate + H(+) [RHEA:10248]
